Hexose metabolism in Chitinophaga ginsengisegetis

Class: Carbohydrate metabolism. Proteins placed by automatic annotation (unreviewed entries).

Member: aldose 1-epimerase (EC 5.1.3.3). Genes: SAMN05660461_0899 (A0A1T5NAW4)
  alpha-D-glucose = beta-D-glucose [RHEA:10264]
